protein > synthesis > ribosomal protein > eukaryotic > 40S subunit > SA
Chlamydomonas reinhardtii, MapMan bin assignment (MapMan 3, JGI v5.5)

Identifier: 29.2.1.2.1.31
Parent bin: protein > synthesis > ribosomal protein > eukaryotic > 40S subunit

Genes assigned to this bin (1):
- CHLRE_10g432800v5 (ribosomal protein Sa)
